N(7)-methylguanine-tRNA biosynthesis in Mycolicibacterium insubricum

Class: tRNA modification. Proteins placed by automatic annotation (unreviewed entries).

Member: tRNA (guanine(46)-N(7))-methyltransferase (EC 2.1.1.33). Genes: trmB (BST26_18685, A0A1X0CZP1)
  guanosine(46) in tRNA + S-adenosyl-L-methionine = N(7)-methylguanosine(46) in tRNA + S-adenosyl-L-homocysteine [RHEA:42708]
